A KEGG organism pathway
Organism: Sellimonas intestinalis (Prokaryotes > Bacteria > Clostridia > Sellimonas)
Derived from the reference map by orthology, which does not show that the pathway is active here.

Reaction sequence 1:
1) Acetyl-CoA <=> Acetyl phosphate. Acetyl-CoA + Orthophosphate <=> CoA + Acetyl phosphate (R00230, EC 2.3.1.8). Catalysed by phosphate acetyltransferase: pta (K5I26_12570).
2) Acetyl phosphate <=> Acetate. ATP + Acetate <=> ADP + Acetyl phosphate (R00315, EC 2.7.2.1). Catalysed by acetate kinase: K5I26_12565.

Further reactions:
* Acetyl-CoA => Malonyl-CoA. ATP + Acetyl-CoA + HCO3- <=> ADP + Orthophosphate + Malonyl-CoA (R00742, EC 6.4.1.2). Catalysed by acetyl-CoA carboxylase, biotin carboxylase subunit: K5I26_05660; acetyl-CoA carboxylase biotin carboxyl carrier protein: accB (K5I26_05650).
* Fumarate <=> (S)-Malate. (S)-Malate <=> Fumarate + H2O (R01082, EC 4.2.1.2). Catalysed by fumarate hydratase subunit alpha: K5I26_03450; fumarate hydratase subunit beta: K5I26_03445.
* Acetyl-CoA => Pyruvate. 2 Reduced ferredoxin + Acetyl-CoA + CO2 + 2 H+ <=> 2 Oxidized ferredoxin + Pyruvate + CoA (R01196, EC 1.2.7.1). Catalysed by pyruvate-ferredoxin/flavodoxin oxidoreductase: nifJ (K5I26_08175).
* Acetyl-CoA => Pyruvate. Pyruvate + CoA + Oxidized flavodoxin <=> Acetyl-CoA + CO2 + Reduced flavodoxin (R10866, EC 1.2.8.1). Catalysed by pyruvate-ferredoxin/flavodoxin oxidoreductase: nifJ.
* Pyruvate => Phosphoenolpyruvate. ATP + Pyruvate + Orthophosphate <=> AMP + Phosphoenolpyruvate + Diphosphate (R00206, EC 2.7.9.1). Catalysed by pyruvate, orthophosphate dikinase: ppdK (K5I26_08340).
* 2-Oxoglutarate => Isocitrate. Isocitrate + NADP+ <=> 2-Oxoglutarate + CO2 + NADPH + H+ (R00267, EC 1.1.1.42). Catalysed by isocitrate dehydrogenase: K5I26_12440.
* Formate + Tetrahydrofolate => 10-Formyltetrahydrofolate. Tetrahydrofolate + Formate + ATP <=> ADP + Orthophosphate + 10-Formyltetrahydrofolate (R00943, EC 6.3.4.3). Catalysed by formate--tetrahydrofolate ligase: K5I26_12380.
* 10-Formyltetrahydrofolate => 5,10-Methenyltetrahydrofolate. 5,10-Methenyltetrahydrofolate + H2O <=> 10-Formyltetrahydrofolate + H+ (R01655, EC 3.5.4.9). Catalysed by methylenetetrahydrofolate dehydrogenase (NADP+) / methenyltetrahydrofolate cyclohydrolase: folD (K5I26_12375).
* 5,10-Methenyltetrahydrofolate => 5,10-Methylenetetrahydrofolate. 5,10-Methylenetetrahydrofolate + NADP+ <=> 5,10-Methenyltetrahydrofolate + NADPH (R01220, EC 1.5.1.5). Catalysed by methylenetetrahydrofolate dehydrogenase (NADP+) / methenyltetrahydrofolate cyclohydrolase: folD.
* 5,10-Methylenetetrahydrofolate => 5-Methyltetrahydrofolate. 5-Methyltetrahydrofolate + NAD+ <=> 5,10-Methylenetetrahydrofolate + NADH + H+ (R07168, EC 1.5.1.54). Catalysed by methylenetetrahydrofolate reductase (NADH): metF (K5I26_13340).

This pathway is Carbon fixation pathways in prokaryotes - Sellimonas intestinalis.
KEGG pathway sint00720
Class: Metabolism > Energy metabolism

Carbon fixation is an important pathway for autotrophs living in various environments. Plants and cyanobacteria fix CO2 as organic compounds using solar energy mainly by the reductive pentose phosphate cycle (also called Calvin cycle, Calvin-Benson cycle, or Calvin-Benson-Bassham cycle). There are, at least, five additional carbon fixation pathways known to exist in autotrophic bacteria and archaea, which differ in reducing compounds, energy source, and oxygen sensitivity of enzymes. (i) The reductive citric acid cycle (Arnon-Buchanan cycle) is found in microaerophiles and anaerobes, such as green sulfur bacteria. In one complete turn of this cycle, four molecules of CO2 are fixed by the enzymes that are sensitive to oxygen, resulting in the production of one molecule of oxaloacetate, which is itself an intermediate of the cycle. (ii) The reductive acetyl-CoA pathway (Wood-Ljungdahl pathway) is found in strictly anaerobic bacteria and archaea (Proteobacteria, Planctomycetes, Spirochaetes, and Euryarchaeota), some of which are methane-forming. A bifunctional enzyme, carbon monoxide dehydrogenase/acetyl-CoA synthase, catalyzes the reactions from CO2 to CO and from CO2 to a methyl group, and then to generate acetyl-CoA. (iii) The 3-hydroxypropionate bicycle is found in some green non-sulphur bacteria of the family Chloroflexaceae. In one complete turn of this bicycle, three molecules of bicarbonate are converted into one molecule of pyruvate. In addition, this bicycle provides the secondary benefit of useful intermediates for biosynthesis: acetyl-CoA, glyoxylate, and succinyl-CoA. (iv) The hydroxypropionate-hydroxybutyrate cycle is found in aerobic Crenarchaeota, Acidianus, Metallosphaera, and Sulfolobales. Some of the intermediates and the carboxylation reactions are the same as in the 3-hydroxypropionate bicycle. One complete turn of this cycle generates two molecules of acetyl-CoA, one of which is reutilized in the the cycle and the other is removed for cell material biosynthesis. (v) The dicarboxylate-hydroxybutyrate cycle was named after its intermediates: succinate (a kind of dicarboxylate) and hydroxybutyrate. This cycle has been found only in Ignicoccus hospitals, a strictly anaerobic hyperthermophilic archaea. Recent genome study suggests that this cycle may exist in Desulfurococcales (to which Ignicoccus belongs) and Thermoproteales (a taxon close to the origin of archaea). The first half of the cycle, from acetyl-CoA to succinate-CoA, corresponds to the reductive citric acid cycle and the latter half of the cycle, from succinate-CoA to two molecules of acetyl-CoA, corresponds to the hydroxypropionate-hydroxybutyrate cycle.

Modules complete in this genome:
* Phosphate acetyltransferase-acetate kinase pathway, acetyl-CoA => acetate (M00579)
